Methionine Metabolism in Chlamydophila pecorum E58
Subsystem of EMBL GEMs Chlamydophila pecorum E58, a genome-scale metabolic model of Chlamydophila pecorum E58. It holds 3 reactions.
The model file names no subsystems; reactions are grouped by the subsystem or pathway that their identifiers have in BiGG, VMH, KEGG or MetaCyc, so a group may be only a fragment of its pathway.

1. Adenosylhomocysteinase, EC 3.3.1.1
   S-Adenosyl-L-homocysteine + H2O <-> Adenosine + L-Homocysteine  (cytosol)

2. Methionine synthase, EC 2.1.1.13
   5-Methyltetrahydrofolate + L-Homocysteine -> H+ + L-Methionine + 5,6,7,8-Tetrahydrofolate  (cytosol)

3. Methionine adenosyltransferase, EC 2.5.1.6
   ATP + H2O + L-Methionine -> S-Adenosyl-L-methionine + Phosphate + Diphosphate  (cytosol)